Organism: Rattus norvegicus (translated from human by orthology)
Evidence: text mining, prediction, high-throughput screens or automatic expansion of pathway diagrams; not curated as such by hand

Text-mined or predicted regulation:
A6HQV2 induces transcription of [this gene product] [GEREDB, RegNetwork, TRED, DoRothEA confidence D; PMID 16888327]
Transcription factors without a cited paper, each regulates transcription of [this gene product]: A0A8I5ZMQ8, Prdm14, Tfap2c [PAZAR, DoRothEA confidence D]; Suz12 [ENCODE-proximal]

Target: A6HBN9
Identifier: A6HBN9